# Valine, leucine and isoleucine degradation - Botrimarina mediterranea
KEGG pathway bmei00280
Organism: Botrimarina mediterranea (Prokaryotes > Bacteria > Planctomycetota > Botrimarina)
Projected from a reference pathway through KEGG orthologs, so not all of it need apply to this organism.
Class: Metabolism > Amino acid metabolism

## Reactions
- L-Leucine <=> 4-Methyl-2-oxopentanoate. L-Leucine + 2-Oxoglutarate <=> 4-Methyl-2-oxopentanoate + L-Glutamate (R01090, EC 2.6.1.42). Catalysed by branched-chain amino acid aminotransferase: dat (Spa11_01810), ilvE_1 (Spa11_09660), ilvE_2 (Spa11_10580), ilvE_3 (Spa11_37640).
- Enzyme N6-(dihydrolipoyl)lysine => Enzyme N6-(lipoyl)lysine. Enzyme N6-(dihydrolipoyl)lysine + NAD+ <=> Enzyme N6-(lipoyl)lysine + NADH + H+ (R07618, EC 1.8.1.4). Catalysed by dihydrolipoyl dehydrogenase: lpdA (Spa11_42410).
- 3-Methylglutaconyl-CoA <=> (S)-3-Hydroxy-3-methylglutaryl-CoA. (S)-3-Hydroxy-3-methylglutaryl-CoA <=> 3-Methylglutaconyl-CoA + H2O (R02085, EC 4.2.1.18). Catalysed by methylglutaconyl-CoA hydratase: paaF (Spa11_09860).
- 2-Methylbut-2-enoyl-CoA => (2S,3S)-3-Hydroxy-2-methylbutanoyl-CoA. (2S,3S)-3-Hydroxy-2-methylbutanoyl-CoA <=> 2-Methylbut-2-enoyl-CoA + H2O (R04204, EC 4.2.1.17). Catalysed by 3-hydroxyacyl-CoA dehydrogenase / enoyl-CoA hydratase / 3-hydroxybutyryl-CoA epimerase / enoyl-CoA isomerase: fadB (Spa11_03760).
- (2S,3S)-3-Hydroxy-2-methylbutanoyl-CoA <=> 2-Methylacetoacetyl-CoA. (2S,3S)-3-Hydroxy-2-methylbutanoyl-CoA + NAD+ <=> 2-Methylacetoacetyl-CoA + NADH + H+ (R04203, EC 1.1.1.35). Catalysed by 3-hydroxyacyl-CoA dehydrogenase / enoyl-CoA hydratase / 3-hydroxybutyryl-CoA epimerase / enoyl-CoA isomerase: fadB.
- 2-Methylacetoacetyl-CoA => Propanoyl-CoA + Acetyl-CoA. Propanoyl-CoA + Acetyl-CoA <=> CoA + 2-Methylacetoacetyl-CoA (R00927, EC 2.3.1.16). Catalysed by acetyl-CoA acyltransferase: fadA (Spa11_03750).
- Acetyl-CoA <=> Acetoacetyl-CoA. 2 Acetyl-CoA <=> CoA + Acetoacetyl-CoA (R00238, EC 2.3.1.16). Catalysed by acetyl-CoA acyltransferase: fadA.
- 2-Methylprop-2-enoyl-CoA => (S)-3-Hydroxyisobutyryl-CoA. 2-Methylprop-2-enoyl-CoA + H2O <=> (S)-3-Hydroxyisobutyryl-CoA (R04224, EC 4.2.1.17). Catalysed by 3-hydroxyacyl-CoA dehydrogenase / enoyl-CoA hydratase / 3-hydroxybutyryl-CoA epimerase / enoyl-CoA isomerase: fadB.
- (S)-Methylmalonate semialdehyde => Methylmalonate. (S)-Methylmalonate semialdehyde + NAD+ + H2O <=> Methylmalonate + NADH + H+ (R03869, EC 1.2.1.3). Catalysed by aldehyde dehydrogenase (NAD+): puuC (Spa11_01410).
- 3-Methylcrotonyl-CoA <=> 3-Hydroxyisovaleryl-CoA. 3-Hydroxyisovaleryl-CoA <=> 3-Methylcrotonyl-CoA + H2O (R04137, EC 4.2.1.17). Catalysed by 3-hydroxyacyl-CoA dehydrogenase / enoyl-CoA hydratase / 3-hydroxybutyryl-CoA epimerase / enoyl-CoA isomerase: fadB.
- L-Valine <=> 3-Methyl-2-oxobutanoic acid. L-Valine + 2-Oxoglutarate <=> 3-Methyl-2-oxobutanoic acid + L-Glutamate (R01214, EC 2.6.1.42). Catalysed by branched-chain amino acid aminotransferase: dat, ilvE_1, ilvE_2, ilvE_3.
- 2-Methyl-3-oxopropanoate => Propanoyl-CoA. 2-Methyl-3-oxopropanoate + CoA + NAD+ <=> Propanoyl-CoA + CO2 + NADH + H+ (R00922, EC 1.2.1.27). Catalysed by malonate-semialdehyde dehydrogenase (acetylating) / methylmalonate-semialdehyde dehydrogenase: iolA (Spa11_23820).
- L-Isoleucine <=> (S)-3-Methyl-2-oxopentanoic acid. L-Isoleucine + 2-Oxoglutarate <=> (S)-3-Methyl-2-oxopentanoic acid + L-Glutamate (R02199, EC 2.6.1.42). Catalysed by branched-chain amino acid aminotransferase: dat, ilvE_1, ilvE_2, ilvE_3.
- L-3-Aminoisobutanoate <=> (S)-Methylmalonate semialdehyde. L-3-Aminoisobutanoate + 2-Oxoglutarate <=> (S)-Methylmalonate semialdehyde + L-Glutamate (R04188, EC 2.6.1.22). Catalysed by 4-aminobutyrate aminotransferase / (S)-3-amino-2-methylpropionate transaminase / 5-aminovalerate transaminase: davT_2 (Spa11_29890).
